Lysosome - Otolemur garnettii (small-eared galago)
KEGG pathway oga04142
Organism: Otolemur garnettii (small-eared galago) (Eukaryotes > Animals > Mammals > Primates)
Genes are placed on KEGG's reference pathway by orthology. The organism may not use every step.
Class: Cellular Processes > Transport and catabolism

[Genes]
  PIKFYVE (100961500): 1-phosphatidylinositol 3-phosphate 5-kinase isoform X4 [K00921; EC 2.7.1.150]
  LIPA (100962939): lysosomal acid lipase/cholesteryl ester hydrolase isoform X1 [K01052; EC 3.1.1.13]
  PPT1 (100944130): palmitoyl-protein thioesterase 1 [K01074; EC 3.1.2.22]
  PPT2 (105886934): lysosomal thioesterase PPT2 isoform X1 [K01074; EC 3.1.2.22]
  NAGPA (100949244): N-acetylglucosamine-1-phosphodiester alpha-N-acetylglucosaminidase [K01125; EC 3.1.4.45]
  GALNS (100959495): N-acetylgalactosamine-6-sulfatase [K01132; EC 3.1.6.4]
  ARSA (100958547): arylsulfatase A isoform X1 [K01134; EC 3.1.6.8]
  ARSB (100944911): arylsulfatase B [K01135; EC 3.1.6.12]
  IDS (100962027): iduronate 2-sulfatase [K01136; EC 3.1.6.13]
  GNS (100947596): N-acetylglucosamine-6-sulfatase [K01137; EC 3.1.6.14]
  DNASE2 (100953706): deoxyribonuclease-2-alpha [K01158; EC 3.1.22.1]
  NEU1 (100947237): sialidase-1 isoform X1 [K01186; EC 3.2.1.18]
  GLA (100960138): alpha-galactosidase A [K01189; EC 3.2.1.22]
  MANBA (100951373): beta-mannosidase [K01192; EC 3.2.1.25]
  GUSB (100946106): beta-glucuronidase isoform X1 [K01195; EC 3.2.1.31]
  HYAL3 (100948773): LOW QUALITY PROTEIN: hyaluronidase-3 [K01197; EC 3.2.1.35]
  100955014: hyaluronidase PH-20-like [K01197; EC 3.2.1.35]
  100955323: hyaluronidase PH-20 [K01197; EC 3.2.1.35]
  100955966: hyaluronidase-1-like [K01197; EC 3.2.1.35]
  HYAL1 (100963152): hyaluronidase-1 isoform X3 [K01197; EC 3.2.1.35]
  HYAL2 (100963472): hyaluronidase-2 [K01197; EC 3.2.1.35]
  HYAL4 (100965936): hyaluronidase-4 [K01197; EC 3.2.1.35]
  SPAM1 (111725318): hyaluronidase PH-20 [K01197; EC 3.2.1.35]
  GBA1 (100957640): glucosylceramidase isoform X1 [K01201; EC 3.2.1.45]
  GALC (100940600): galactocerebrosidase [K01202; EC 3.2.1.46]
  NAGA (100954557): alpha-N-acetylgalactosaminidase [K01204; EC 3.2.1.49]
  NAGLU (100955432): alpha-N-acetylglucosaminidase [K01205; EC 3.2.1.50]
  FUCA2 (100956808): plasma alpha-L-fucosidase [K01206; EC 3.2.1.51]
  FUCA1 (100957175): tissue alpha-L-fucosidase [K01206; EC 3.2.1.51]
  IDUA (100942976): alpha-L-iduronidase [K01217; EC 3.2.1.76]
  CTSC (100960196): dipeptidyl peptidase 1 [K01275; EC 3.4.14.1]
  TPP1 (100959054): tripeptidyl-peptidase 1 isoform X1 [K01279; EC 3.4.14.9]
  100960859: cathepsin G isoform X1 [K01319; EC 3.4.21.20]
  CTSB (100952002): cathepsin B isoform X1 [K01363; EC 3.4.22.1]
  100958924: cathepsin L1 [K01365; EC 3.4.22.15]
  CTSL (100963673): cathepsin L1 [K01365; EC 3.4.22.15]
  CTSH (100946905): pro-cathepsin H [K01366; EC 3.4.22.16]
  CTSS (100950667): cathepsin S [K01368; EC 3.4.22.27]
  LGMN (100953335): legumain [K01369; EC 3.4.22.34]
  CTSK (100950359): cathepsin K isoform X3 [K01371; EC 3.4.22.38]
  CTSF (100947819): LOW QUALITY PROTEIN: cathepsin F [K01373; EC 3.4.22.41]
  CTSO (100951115): cathepsin O [K01374; EC 3.4.22.42]
  CTSD (100959687): cathepsin D [K01379; EC 3.4.23.5]
  CTSE (100951990): cathepsin E [K01382; EC 3.4.23.34]
  AGA (100966470): N(4)-(beta-N-acetylglucosaminyl)-L-asparaginase [K01444; EC 3.5.1.26]
  SGSH (100956569): N-sulphoglucosamine sulphohydrolase [K01565; EC 3.10.1.1]
  ATP6V1H (100956396): V-type proton ATPase subunit H isoform X2 [K02144]
  ATP6V1A (100958623): V-type proton ATPase catalytic subunit A isoform X1 [K02145; EC 7.1.2.2]
  ATP6V0D1 (100946773): V-type H+-transporting ATPase subunit d [K02146]
  ATP6V0D2 (100957789): V-type H+-transporting ATPase subunit d [K02146]
  ATP6V1B2 (100947357): V-type proton ATPase subunit B, brain isoform [K02147]
  ATP6V1B1 (100957955): V-type proton ATPase subunit B, kidney isoform [K02147]
  ATP6V1C2 (100951339): V-type proton ATPase subunit C 2 isoform X2 [K02148]
  ATP6V1C1 (100956642): V-type proton ATPase subunit C 1 [K02148]
  ATP6V1D (100966499): V-type proton ATPase subunit D [K02149]
  ATP6V1E2 (100944079): V-type proton ATPase subunit E 2 [K02150]
  ATP6V1E1 (100947800): V-type proton ATPase subunit E 1 [K02150]
  ATP6V1F (100957215): V-type proton ATPase subunit F [K02151]
  ATP6V1G3 (100945054): V-type proton ATPase subunit G 3 [K02152]
  ATP6V1G1 (100953222): V-type proton ATPase subunit G 1 [K02152]
  ATP6V1G2 (100962470): V-type proton ATPase subunit G 2 isoform X1 [K02152]
  ATP6V0E1 (100944664): V-type H+-transporting ATPase subunit e [K02153]
  ATP6V0E2 (100945473): V-type H+-transporting ATPase subunit e [K02153]
  ATP6V0A2 (100943041): V-type proton ATPase 116 kDa subunit a isoform X3 [K02154]
  ATP6V0A4 (100950212): V-type proton ATPase 116 kDa subunit a [K02154]
  ATP6V0A1 (100956462): V-type proton ATPase 116 kDa subunit a isoform X2 [K02154]
  TCIRG1 (100965025): V-type proton ATPase 116 kDa subunit a isoform X1 [K02154]
  ATP6V0C (100949573): V-type H+-transporting ATPase 16kDa proteolipid subunit [K02155]
  ATP6V0B (100945639): V-type H+-transporting ATPase 21kDa proteolipid subunit [K03661]
  ATP6AP1 (100964848): V-type proton ATPase subunit S1 [K03662]
  LAMTOR3 (100959575): ragulator complex protein LAMTOR3 [K04370]
  CLTA (100940562): clathrin light chain A isoform X1 [K04644]
  CLTB (100962927): clathrin light chain B [K04645]
  CLTCL1 (100943195): LOW QUALITY PROTEIN: clathrin heavy chain 2 [K04646]
  CLTC (100943899): clathrin heavy chain 1 [K04646]
  MCOLN1 (100964661): mucolipin-1 [K04992]
  MCOLN2 (100955936): mucolipin-2 isoform X1 [K04993]
  MCOLN3 (100962637): mucolipin-3 [K04994]
  CLCN7 (100949571): H(+)/Cl(-) exchange transporter 7 isoform X1 [K05016]
  TLR3 (100956502): toll-like receptor 3 [K05401]
  TLR7 (100965410): toll-like receptor 7 [K05404]
  ABCA2 (100965740): ATP-binding cassette, subfamily A (ABC1), member 2 [K05642]
  ABCA5 (100961827): ATP-binding cassette, subfamily A (ABC1), member 5 [K05648]
  ABCB9 (100965013): ATP-binding cassette sub-family B member 9 [K05656]
  PLA2G15 (100966301): group XV phospholipase A2 isoform X1 [K06129; EC 3.1.1.5]
  CD63 (100963095): CD63 antigen [K06497]
  CD68 (100957944): macrosialin [K06501]
  LAMP1 (100947824): lysosome-associated membrane glycoprotein 1 [K06528]
  LAMP2 (100948010): lysosome-associated membrane glycoprotein 2 isoform X1 [K06528]
  CD164 (100949925): sialomucin core protein 24 [K06546]
  LAMP3 (100964300): lysosome-associated membrane glycoprotein 3 [K06562]
  IGF2R (100950928): cation-independent mannose-6-phosphate receptor isoform X1 [K06564]
  MTOR (100957753): serine/threonine-protein kinase mTOR [K07203; EC 2.7.11.1]
  RPTOR (100955618): regulatory-associated protein of mTOR isoform X1 [K07204]
  RAB7A (100955889): ras-related protein Rab-7a [K07897; EC 3.6.5.2]
  ARL8A (100961115): ADP-ribosylation factor-like protein 8A [K07955]
  ARL8B (100963591): ADP-ribosylation factor-like protein 8B [K07955]
  SLC2A6 (100949356): MFS transporter, SP family, solute carrier family 2 (facilitated glucose transporter), member 6 [K08144]
  GNPTAB (100961486): N-acetylglucosamine-1-phosphotransferase subunits alpha\/beta [K08239; EC 2.7.8.17]
  MLST8 (100958815): target of rapamycin complex subunit LST8 isoform X1 [K08266]
  BLOC1S4 (100947602): biogenesis of lysosome-related organelles complex 1 subunit 4 [K08366]
  STX17 (100941326): syntaxin-17 [K08491]
  SNAP29 (100951520): synaptosomal-associated protein 29 [K08509]
  VAMP8 (100952979): vesicle-associated membrane protein 8 [K08512]
  VAMP7 (100957088): vesicle-associated membrane protein 7 [K08515]
  NAPSA (100967052): napsin-A [K08565; EC 3.4.23.-]
  CTSZ (100941345): cathepsin Z [K08568; EC 3.4.18.1]
  CTSW (100962615): cathepsin W isoform X1 [K08569; EC 3.4.22.-]
  TFE3 (100960420): transcription factor E3 [K09105]
  MITF (100945117): microphthalmia-associated transcription factor isoform X2 [K09455]
  GNPTG (100942609): N-acetylglucosamine-1-phosphate transferase, gamma subunit [K10087]
  M6PR (100941380): cation-dependent mannose-6-phosphate receptor isoform X2 [K10089]
  100961427: toll-like receptor 9 isoform X1 [K10161]
  TLR8 (100965735): toll-like receptor 8 [K10170]
  HGSNAT (100950122): heparan-alpha-glucosaminide N-acetyltransferase isoform X1 [K10532; EC 2.3.1.78]
  TELO2 (100950104): telomere length regulation protein TEL2 homolog isoform X2 [K11137]
  AP2A1 (100945537): AP-2 complex subunit alpha-1 isoform X1 [K11824]
  AP2A2 (100947541): AP-2 complex subunit alpha-2 isoform X1 [K11824]
  AP2B1 (100944322): AP-2 complex subunit beta [K11825]
  AP2M1 (100941950): AP-2 complex subunit mu [K11826]
  AP2S1 (100943072): AP-2 complex subunit sigma [K11827]
  SLC17A5 (100962598): MFS transporter, ACS family, solute carrier family 17 (sodium-dependent inorganic phosphate cotransporter), member 5 [K12301]
  ENTPD4 (100965530): ectonucleoside triphosphate diphosphohydrolase 4 isoform X1 [K12305; EC 3.6.1.6]
  MFSD8 (100947167): MFS transporter, DHA1 family, ceroid-lipofuscinosis neuronal protein 7 [K12307]
  GLB1 (100951714): LOW QUALITY PROTEIN: beta-galactosidase [K12309; EC 3.2.1.23]
  CTBS (100964737): di-N-acetylchitobiase [K12310; EC 3.2.1.-]
  MAN2B1 (100955271): lysosomal alpha-mannosidase isoform X2 [K12311; EC 3.2.1.24]
  GAA (100957199): lysosomal alpha-glucosidase [K12316; EC 3.2.1.20]
  SLC11A1 (100942786): natural resistance-associated macrophage protein 1 [K12347]
  ASAH1 (100944759): acid ceramidase [K12348; EC 3.5.1.23]
  SMPD1 (100948554): sphingomyelin phosphodiesterase [K12350; EC 3.1.4.12]
  CLN6 (100964638): ceroid-lipofuscinosis neuronal protein 6 [K12359]
  CLN8 (100954745): protein CLN8 [K12360]
  HEXA (100944788): beta-hexosaminidase subunit alpha [K12373; EC 3.2.1.52]
  HEXB (100963595): beta-hexosaminidase subunit beta [K12373; EC 3.2.1.52]
  PSAP (100954560): prosaposin isoform X4 [K12382]
  PSAPL1 (105887930): proactivator polypeptide-like 1 [K12382]
  GM2A (100947389): ganglioside GM2 activator [K12383]
  SCARB2 (100947141): lysosome membrane protein 2 [K12384]
  NPC1 (100962646): Niemann-Pick C1 protein [K12385]
  CTNS (100965339): cystinosin isoform X1 [K12386]
  100942760: lysosomal-associated transmembrane protein [K12387]
  LAPTM5 (100943936): lysosomal-associated transmembrane protein [K12387]
  LAPTM4B (100956540): lysosomal-associated transmembrane protein [K12387]
  LAPTM4A (100961937): lysosomal-associated transmembrane protein [K12387]
  SORT1 (100947840): sortilin isoform X2 [K12388]
  CLN3 (100955261): battenin [K12389]
  CLN5 (100948512): ceroid-lipofuscinosis neuronal protein 5 [K12390]
  AP1G1 (100947883): AP-1 complex subunit gamma-1 isoform X2 [K12391]
  AP1G2 (100965690): AP-1 complex subunit gamma-like 2 [K12391]
  AP1B1 (100947561): AP-1 complex subunit beta-1 isoform X1 [K12392]
  AP1M1 (100945071): AP-1 complex subunit mu-1 [K12393]
  AP1M2 (100959794): AP-1 complex subunit mu-2 isoform X2 [K12393]
  AP1S2 (100947667): AP-1 complex subunit sigma-2 isoform X2 [K12394]
  AP1S1 (100961554): AP-1 complex subunit sigma-1A [K12394]
  AP1S3 (100965909): AP-1 complex subunit sigma-3 [K12395]
  AP3D1 (100945457): AP-3 complex subunit delta-1 [K12396]
  AP3B1 (100943423): AP-3 complex subunit beta-1 isoform X1 [K12397]
  AP3B2 (100959400): AP-3 complex subunit beta-2 isoform X3 [K12397]
  AP3M1 (100940675): AP-3 complex subunit mu-1 [K12398]
  AP3M2 (100946679): AP-3 complex subunit mu-2 isoform X1 [K12398]
  AP3S1 (100942689): AP-3 complex subunit sigma-1 [K12399]
  100945865: AP-3 complex subunit sigma-1-like isoform X1 [K12399]
  105886897: AP-3 complex subunit sigma-2 [K12399]
  AP4E1 (100950271): AP-4 complex subunit epsilon-1 isoform X1 [K12400]
  AP4B1 (100953160): AP-4 complex subunit beta-1 [K12401]
  AP4M1 (100947918): AP-4 complex subunit mu-1 [K12402]
  AP4S1 (100955653): AP-4 complex subunit sigma-1 [K12403]
  GGA2 (100941059): ADP-ribosylation factor-binding protein GGA2 [K12404]
  GGA1 (100953301): ADP-ribosylation factor-binding protein GGA1 [K12404]
  GGA3 (100954590): ADP-ribosylation factor-binding protein GGA3 [K12404]
  CTSA (100941656): lysosomal protective protein [K13289; EC 3.4.16.5]
  NPC2 (100948909): Niemann-Pick C2 protein [K13443]
  SUMF1 (100964750): sulfatase-modifying factor 1 [K13444; EC 1.8.3.7]
  TPCN2 (100961886): two pore calcium channel protein 2 [K14077]
  100946134: proton-coupled amino acid transporter 1 isoform X1 [K14209]
  SLC36A2 (100946444): proton-coupled amino acid transporter 2 [K14209]
  SLC36A3 (100947079): proton-coupled amino acid transporter 3 [K14209]
  SLC36A4 (100956735): proton-coupled amino acid transporter 4 [K14209]
  ACP5 (100951073): tartrate-resistant acid phosphatase type 5 [K14379; EC 3.1.3.2]
  ACP2 (100962917): lysosomal acid phosphatase isoform X1 [K14410; EC 3.1.3.2]
  SLC15A4 (100947804): solute carrier family 15 (peptide/histidine transporter), member 3/4 [K14638]
  SLC15A3 (100950691): solute carrier family 15 (peptide/histidine transporter), member 3/4 [K14638]
  SLC38A9 (100960210): sodium-coupled neutral amino acid transporter 9 [K14995]
  SLC29A2 (100951178): solute carrier family 29 (equilibrative nucleoside transporter), member 1/2/3 [K15014]
  SLC29A3 (100955181): solute carrier family 29 (equilibrative nucleoside transporter), member 1/2/3 [K15014]
  SLC29A1 (100959535): solute carrier family 29 (equilibrative nucleoside transporter), member 1/2/3 [K15014]
  TFEB (100942914): transcription factor EB isoform X1 [K15590]
  AKT1S1 (100944265): proline-rich AKT1 substrate 1 [K16184]
  RRAGA (100949073): ras-related GTP-binding protein A [K16185]
  100959731: Ras-related GTP-binding protein A/B [K16185]
  RRAGC (100948760): ras-related GTP-binding protein C [K16186]
  RRAGD (100959472): ras-related GTP-binding protein D [K16186]
  LAMTOR5 (100958554): ragulator complex protein LAMTOR5 [K16344]
  BLOC1S2 (100949223): biogenesis of lysosome-related organelles complex 1 subunit 2 [K16750]
  TPCN1 (100953245): two pore calcium channel protein 1 [K16896]
  VPS26A (100947517): vacuolar protein sorting-associated protein 26A [K18466]
  VPS26B (100952532): vacuolar protein sorting-associated protein 26B [K18466]
  VPS29 (100956308): vacuolar protein sorting-associated protein 29 isoform X2 [K18467]
  VPS35 (100955139): vacuolar protein sorting-associated protein 35 [K18468]
  AP5B1 (100959372): AP-5 complex subunit beta-1 [K19022]
  AP5M1 (100958197): AP-5 complex subunit mu-1 [K19023]
  AP5S1 (100962045): AP-5 complex subunit sigma-1 [K19024]
  AP5Z1 (100963120): AP-5 complex subunit zeta-1 [K19025]
  SPG11 (100949346): spatacsin isoform X1 [K19026]
  ZFYVE26 (100963448): zinc finger FYVE domain-containing protein 26 [K19027]
  LITAF (100946792): lipopolysaccharide-induced tumor necrosis factor-alpha factor [K19363]
  VPS13A (100945624): vacuolar protein sorting-associated protein 13A isoform X2 [K19525]
  VPS13C (100952050): vacuolar protein sorting-associated protein 13C [K19525]
  SNAPIN (100954266): SNARE-associated protein Snapin [K20002]
  OSBPL2 (100946497): oxysterol-binding protein-related protein 2 [K20174]
  OSBPL1A (100961395): oxysterol-binding protein-related protein 1 isoform X3 [K20174]
  VPS11 (100957972): vacuolar protein sorting-associated protein 11 homolog isoform X2 [K20179]
  VPS16 (100967184): vacuolar protein sorting-associated protein 16 homolog isoform X1 [K20180]
  VPS18 (100958271): vacuolar protein sorting-associated protein 18 homolog [K20181]
  VPS33A (100962595): vacuolar protein sorting-associated protein 33A [K20182]
  VPS39 (100963840): vam6/Vps39-like protein isoform X1 [K20183]
  VPS41 (100962501): vacuolar protein sorting-associated protein 41 homolog isoform X1 [K20184]
  BLOC1S1 (100962782): biogenesis of lysosome-related organelles complex 1 subunit 1 [K20185]
  BLOC1S3 (100963346): LOW QUALITY PROTEIN: biogenesis of lysosome-related organelles complex 1 subunit 3 [K20186]
  BLOC1S5 (100955446): biogenesis of lysosome-related organelles complex 1 subunit 5 isoform X1 [K20187]
  BLOC1S6 (100954716): biogenesis of lysosome-related organelles complex 1 subunit 6 [K20188]
  DTNBP1 (100963506): dysbindin isoform X3 [K20189]
  LAMTOR1 (100944973): ragulator complex protein LAMTOR1 [K20397]
  LAMTOR2 (100950941): ragulator complex protein LAMTOR2 [K20398]
  100958000: ragulator complex protein LAMTOR2 [K20398]
  LAMTOR4 (100946974): ragulator complex protein LAMTOR4 [K20399]
  DEPTOR (100940344): DEP domain-containing mTOR-interacting protein [K20402]
  TTI1 (100944076): TELO2-interacting protein 1 homolog [K20403]
  OSBP (100961387): oxysterol-binding protein 1 [K20456]
  OSBPL3 (100943134): oxysterol-binding protein-related protein 3 [K20463]
  OSBPL6 (100960165): oxysterol-binding protein-related protein 6 isoform X2 [K20463]
  OSBPL7 (100964536): oxysterol-binding protein-related protein 7 [K20463]
  OSBPL5 (100954853): oxysterol-binding protein-related protein 5 [K20464]
  KXD1 (100964911): kxDL motif-containing protein 1 [K20818]
  BORCS5 (100962909): BLOC-1-related complex subunit 5 isoform X1 [K20819]
  BORCS6 (100956286): BLOC-1-related complex subunit 6 [K20820]
  BORCS7 (100958894): BLOC-1-related complex subunit 7 [K20821]
  BORCS8 (100965748): BLOC-1-related complex subunit 8 [K20822]
  SLC11A2 (100948411): natural resistance-associated macrophage protein 2 isoform X3 [K21398]
  FIG4 (100957261): phosphatidylinositol 3,5-bisphosphate 5-phosphatase [K22913; EC 3.1.3.-]
  PLEKHM1 (100956570): pleckstrin homology domain-containing family M member 1 [K23282]
  OSTM1 (100947384): osteopetrosis-associated transmembrane protein 1 [K23863]
  DMXL2 (100951517): dmX-like protein 2 isoform X1 [K24155]
  DMXL1 (100960674): dmX-like protein 1 [K24155]
  ROGDI (100948310): protein rogdi [K24628]
  WDR7 (100961102): WD repeat-containing protein 7 [K24738]
  TMEM175 (100942659): TMEM175 potassium channel family protein [K24915]
  NCOA7 (100946440): nuclear receptor coactivator 7 isoform X2 [K25442]
  GPR155 (100956917): lysosomal cholesterol signaling protein [K28455]
  LAMP5 (100951342): lysosome-associated membrane glycoprotein 5 isoform X1 [K28774]
